Polyprenyl Metabolism in Nocardia takedensis NBRC 100417
Subsystem of EMBL GEMs Nocardia takedensis NBRC 100417, a genome-scale metabolic model of Nocardia takedensis NBRC 100417. It holds 4 reactions and 1 gene.
The model file names no subsystems; reactions are grouped by the subsystem or pathway that their identifiers have in BiGG, VMH, KEGG or MetaCyc, so a group may be only a fragment of its pathway.

1. DCPDPS
   Farnesyl diphosphate + 7 Isopentenyl diphosphate -> 7 Diphosphate + (E,E,E,E,E,E,E,Z,Z) Decaprenyl diphosphate  (cytosol)

2. UDPDPS2
   Isopentenyl diphosphate + (E,E,E,E,E,E,E,Z,Z) Decaprenyl diphosphate -> Diphosphate + Undecaprenyl diphosphate  (cytosol)
   Genes: WP_085999292.1

3. Decaprenyl synthase, EC 2.5.1.91
   Farnesyl diphosphate + 7 Isopentenyl diphosphate -> 7 Diphosphate + All trans Decaprenyl diphosphate  (cytosol)

4. Undecaprenyl-diphosphate synthase
   Isopentenyl diphosphate + All trans Decaprenyl diphosphate -> Diphosphate + Undecaprenyl diphosphate  (cytosol)
   Genes: WP_085999292.1